Organism: Zea mays
Source: MapMan bin assignment (PLAZA 5.0)

SOS3-SOS2 (5):
LOC103629772 LOC100193926 LOC100285616 LOC100283705 LOC100193471

Sodium:proton antiporter (1):
LOC100383969

Pyridoxal kinase (1):
- LOC100283562 (pyridoxal kinase)

Regulatory factor (3):
LOC100193769, LOC114711030, Zm00001eb148360

MapMan bin: External stimuli response > salinity > SOS (Salt Overly Sensitive) signalling pathway
Identifier: 26.6.1
Parent bin: External stimuli response > salinity
Child terms with annotated genes: External stimuli response > salinity > SOS (Salt Overly Sensitive) signalling pathway > SOS3-SOS2 signalling (5); External stimuli response > salinity > SOS (Salt Overly Sensitive) signalling pathway > sodium:proton antiporter (SOS1) (1); External stimuli response > salinity > SOS (Salt Overly Sensitive) signalling pathway > pyridoxal kinase (SOS4/SNO1) (1); External stimuli response > salinity > SOS (Salt Overly Sensitive) signalling pathway > regulatory factor (SOS5) (3)
